Pathway: Phosphotransferase system (PTS) - Staphylococcus condimenti
KEGG pathway scv02060
Organism: Staphylococcus condimenti (Prokaryotes > Bacteria > Bacilli > Staphylococcus)
Projected from a reference pathway through KEGG orthologs, so not all of it need apply to this organism.
Class: Environmental Information Processing > Membrane transport

[Interactions and regulation (reference wiring, genes placed by orthology)]
* A4G25_04170 [ptsI] activates A4G25_04175 [ptsH] by phosphorylation.
* A4G25_04175 [ptsH] activates A4G25_02145 [crr], A4G25_09520 [scrA], the complex of A4G25_07190 [treB] + A4G25_02145 [crr], the complex of A4G25_04595 [lacE] + A4G25_04600 [lacF], A4G25_11865 [cmtB]/A4G25_11875 [mtlA], the complex of A4G25_08555 [srlE] + A4G25_08550 [srlB] + srlA, A4G25_11645 [gatA], A4G25_02470 [ptsG]/A4G25_02475 [ptsG] and A4G25_07985 [manP] by phosphorylation.
* A4G25_02145 [crr] is linked to D-Glucose 6-phosphate (relation type not given).
* A4G25_02470 [ptsG]/A4G25_02475 [ptsG] is linked to D-Glucose 6-phosphate (relation type not given).
* A4G25_02145 [crr] is linked to Maltose 6'-phosphate/D-Glucose 6-phosphate (relation type not given).
* A4G25_09520 [scrA] is linked to Sucrose 6-phosphate (relation type not given).
* A4G25_02145 [crr] is linked to Arbutin 6-phosphate/Salicin 6-phosphate/6-Phospho-beta-D-glucosyl-(1,4)-D-glucose (relation type not given).
* A4G25_02145 [crr] is linked to N-Acetylmuramic acid 6-phosphate (relation type not given).
* The complex of A4G25_07190 [treB] + A4G25_02145 [crr] is linked to alpha,alpha'-Trehalose 6-phosphate (relation type not given).
* The complex of A4G25_08555 [srlE] + A4G25_08550 [srlB] + srlA is linked to Sorbitol 6-phosphate (relation type not given).
* A4G25_07985 [manP] activates D-Mannose 6-phosphate by phosphorylation.
* A4G25_11865 [cmtB]/A4G25_11875 [mtlA] is linked to D-Mannitol 1-phosphate (relation type not given).
* The complex of A4G25_04595 [lacE] + A4G25_04600 [lacF] is linked to Lactose 6'-phosphate (relation type not given).
* A4G25_11645 [gatA] is linked to D-Galactose 6-phosphate (relation type not given).
* A4G25_04175 [ptsH] activates A4G25_05940 [fruA] by phosphorylation.
* D-Glucose is linked to A4G25_02145 [crr] (relation type not given).
* A4G25_05945 [fruK] is linked to beta-D-Fructose 1,6-bisphosphate (relation type not given).
* Maltose/D-Glucose is linked to A4G25_02145 [crr] (relation type not given).
* D-Glucose/D-Glucoside is linked to A4G25_02470 [ptsG]/A4G25_02475 [ptsG] (relation type not given).
* Sucrose is linked to A4G25_09520 [scrA] (relation type not given).
* Arbutin/Salicin/Cellobiose is linked to A4G25_02145 [crr] (relation type not given).
* alpha,alpha-Trehalose is linked to the complex of A4G25_07190 [treB] + A4G25_02145 [crr] (relation type not given).
* N-Acetylmuramate is linked to A4G25_02145 [crr] (relation type not given).
* D-Sorbitol is linked to the complex of A4G25_08555 [srlE] + A4G25_08550 [srlB] + srlA (relation type not given).
* Lactose is linked to the complex of A4G25_04595 [lacE] + A4G25_04600 [lacF] (relation type not given).
* Mannitol is linked to A4G25_11865 [cmtB]/A4G25_11875 [mtlA] (relation type not given).
* D-Mannose activates A4G25_07985 [manP] by phosphorylation.
* D-Galactose is linked to A4G25_11645 [gatA] (relation type not given).

[Genes]
* A4G25_04170: phosphoenolpyruvate--protein phosphotransferase [K08483; EC 2.7.3.9]
* A4G25_04175: phosphocarrier protein HPr [K02784]
* A4G25_02470: PTS glucose transporter subunit IICBA [K20118; EC 2.7.1.199]
* A4G25_02475: PTS glucose transporter subunit IICBA [K20118; EC 2.7.1.199]
* A4G25_02145: PTS glucose transporter subunit IIA [K02777; EC 2.7.1.-]
* A4G25_09520: permease [K02810; EC 2.7.1.211]
* A4G25_07190: trehalose permease IIC protein [K02819; EC 2.7.1.201]
* A4G25_07985: PTS mannose transporter subunit IIABC [K25814; EC 2.7.1.191]
* A4G25_11865: PTS mannitol transporter subunit IIA [K02798; EC 2.7.1.197]
* A4G25_11875: PTS mannitol transporter subunit IICBA [K02800; EC 2.7.1.197]
* A4G25_04600: PTS lactose transporter subunit IIA [K02786; EC 2.7.1.207]
* A4G25_04595: hypothetical protein [K02788; EC 2.7.1.207]
* A4G25_08550: PTS sorbitol transporter subunit IIA [K02781; EC 2.7.1.198]
* A4G25_08555: PTS sorbitol transporter subunit IIB [K02782; EC 2.7.1.198]
* srlA (A4G25_08560): PTS glucitol/sorbitol transporter subunit IIC [K02783]
* A4G25_11645: PTS mannitol transporter subunit IIB [K20112; EC 2.7.1.204]
* A4G25_05940: PTS fructose transporter subunit IIC [K02770; EC 2.7.1.202]
* A4G25_05945: 1-phosphofructokinase [K00882; EC 2.7.1.56]
